Organism: Kushneria avicenniae. Proteins placed by automatic annotation (unreviewed entries).

Sub-pathway: glycine from L-serine
Step 1 of 1: glycine hydroxymethyltransferase (EC 2.1.2.1). Genes: glyA (SAMN05421848_1073, A0A1I1I943), glyA (SAMN05421848_2415, A0A1I1LF74)
  (6R)-5,10-methylene-5,6,7,8-tetrahydrofolate + glycine + H2O = (6S)-5,6,7,8-tetrahydrofolate + L-serine [RHEA:15481]

Pathway: glycine biosynthesis (amino-acid biosynthesis) in Kushneria avicenniae.
